4-amino-4-deoxy-beta-L-arabinose-lipid A biosynthesis in Pseudomonas spelaei

Class: Lipopolysaccharide metabolism. Proteins placed by automatic annotation (unreviewed entries).

Other members. Genes: arnT (GNF76_24520, A0A6I3WA02), arnT (GNF76_08410, A0A6I3WCL5)
